A KEGG organism pathway
Organism: Prevotella communis (Prokaryotes > Bacteria > Bacteroidota > Prevotella)
Derived from the reference map by orthology, which does not show that the pathway is active here.

[Reactions]
L-Alanine <=> D-Alanine (R00401, EC 5.1.1.1). Catalysed by Alr-MurF fusion protein: L6468_11920.
D-Alanine => D-Alanyl-D-alanine. ATP + 2 D-Alanine <=> ADP + Orthophosphate + D-Alanyl-D-alanine (R01150, EC 6.3.2.4). Catalysed by D-alanine-D-alanine ligase: L6468_01695.
D-Glutamate => UDP-N-acetylmuramoyl-L-alanyl-D-glutamate. ATP + UDP-N-acetylmuramoyl-L-alanine + D-Glutamate <=> ADP + Orthophosphate + UDP-N-acetylmuramoyl-L-alanyl-D-glutamate (R02783, EC 6.3.2.9). Catalysed by UDP-N-acetylmuramoylalanine--D-glutamate ligase: murD (L6468_01510).
L-Glutamate <=> D-Glutamate (R00260, EC 5.1.1.3). Catalysed by glutamate racemase: murI (L6468_14370).
LL-2,6-Diaminoheptanedioate <=> meso-2,6-Diaminoheptanedioate (R02735, EC 5.1.1.7). Catalysed by diaminopimelate epimerase: dapF (L6468_01110).
meso-2,6-Diaminoheptanedioate => L-Lysine. meso-2,6-Diaminoheptanedioate <=> L-Lysine + CO2 (R00451, EC 4.1.1.20). Catalysed by diaminopimelate decarboxylase: lysA (L6468_07510).

This pathway is D-Amino acid metabolism - Prevotella communis.
KEGG pathway pcou00470
Class: Metabolism > Metabolism of other amino acids
